Organism: Piprites chloris. Proteins placed by automatic annotation (unreviewed entries).

Member: gamma-glutamyltransferase (EC 2.3.2.2); glutathione gamma-glutamate hydrolase (EC 3.4.19.13). Genes: Ggt1 (PIPCHL_R03097, A0A7L0J034)
  an N-terminal (5-L-glutamyl)-[peptide] + an alpha-amino acid = 5-L-glutamyl amino acid + an N-terminal L-alpha-aminoacyl-[peptide] [RHEA:23904]
  an S-substituted glutathione + H2O = an S-substituted L-cysteinylglycine + L-glutamate [RHEA:59468]
  glutathione + H2O = L-cysteinylglycine + L-glutamate [RHEA:28807]
Member: glutathione gamma-glutamate hydrolase (EC 3.4.19.13); gamma-glutamyltransferase (EC 2.3.2.2). Genes: Ggt5 (PIPCHL_R10944, A0A7L0IWP0)
  glutathione + H2O = L-cysteinylglycine + L-glutamate [RHEA:28807]
  an N-terminal (5-L-glutamyl)-[peptide] + an alpha-amino acid = 5-L-glutamyl amino acid + an N-terminal L-alpha-aminoacyl-[peptide] [RHEA:23904]
  an S-substituted glutathione + H2O = an S-substituted L-cysteinylglycine + L-glutamate [RHEA:59468]
Member: glutathione gamma-glutamate hydrolase (EC 3.4.19.13); gamma-glutamyltransferase (EC 2.3.2.2). Genes: Ggt7 (PIPCHL_R02475, A0A7L0J9H9)
  an S-substituted glutathione + H2O = an S-substituted L-cysteinylglycine + L-glutamate [RHEA:59468]
  glutathione + H2O = L-cysteinylglycine + L-glutamate [RHEA:28807]
  an N-terminal (5-L-glutamyl)-[peptide] + an alpha-amino acid = 5-L-glutamyl amino acid + an N-terminal L-alpha-aminoacyl-[peptide] [RHEA:23904]

Pathway: glutathione metabolism (sulfur metabolism) in Piprites chloris.
